Gluconeogenesis in Dolichospermum flos-aquae CCAP 1403 13F

Genome GCF_012516395.1 (Cyanobacteriota); 3 of 6 orthologous groups present.

- PpsA, Phosphoenolpyruvate synthase/pyruvate phosphate dikinase (COG0574; EC 2.7.9.1;EC 2.7.9.2): HGD76_RS13340 (WP_168696079.1, 811 aa), HGD76_RS18735 (WP_168696660.1, 955 aa), HGD76_RS23070 (WP_168697148.1, 767 aa)
- Fbp, Fructose-1,6-bisphosphatase (COG0158; EC 3.1.3.11): HGD76_RS09800 (WP_168695656.1, 345 aa)
- SuhB, Archaeal fructose-1,6-bisphosphatase (COG0483; EC 3.1.3.11): HGD76_RS00555 (WP_148765957.1, 267 aa), HGD76_RS21815 (WP_015083321.1, 268 aa)
Not found in this genome: PckA (COG1866), PckG (COG1274), FbpC (COG3855)
